Organism: Rattus norvegicus (translated from human by orthology)

Regulation collected from pathway and interaction resources:
Elf3 (ETS-related transcription factor Elf-3) induces transcription of [this gene product] [ARACNe-GTEx, ExTRI, GEREDB, SIGNOR, TRRUST, DoRothEA confidence A; PMID 10773884, 9234700]
Pou2f3 (POU domain, class 2, transcription factor 3) induces transcription of [this gene product] [ExTRI, GOA, RegNetwork, TRED, TRRUST, DoRothEA confidence A; PMID 12624109, 8816448]
A6HJ62 induces transcription of [this gene product] [TFactS; PMID 16293640]
Nkx3-1 represses transcription of [this gene product] [GOA; PMID 19597465]
Stat5b induces transcription of [this gene product] [TFactS; PMID 16293640]
Binding partners, no direction known: A0A0G2K514 [Lit-BM-17, SPIKE; PMID 18155796]; A0A8J8XNH3 [Lit-BM-17, SPIKE; PMID 18155796]; A6HDR3 [Lit-BM-17, SPIKE; PMID 18155796]; Abl1 [Lit-BM-17, SPIKE; PMID 18155796]; Crk [Lit-BM-17, SPIKE; PMID 18155796]; Dlg4 [Lit-BM-17, SPIKE; PMID 18155796]; Hck [Lit-BM-17, SPIKE; PMID 18155796]; Src [IntAct, Lit-BM-17, SPIKE; PMID 18155796]

Target: Sprr2l1
Identifier: A0A0G2JWA0